A KEGG organism pathway
Organism: Chlamydia pneumoniae TW-183 (Prokaryotes > Bacteria > Chlamydiota > Chlamydia)
Genes are placed on KEGG's reference pathway by orthology. The organism may not use every step.

Reaction sequence 1 (genes listed for only part of it):
(1) sn-Glycerol 3-phosphate => 1-Acyl-sn-glycerol 3-phosphate. sn-Glycerol 3-phosphate + Acyl-CoA <=> 1-Acyl-sn-glycerol 3-phosphate + CoA (R00851, EC 2.3.1.15). Catalysed by glycerol-3-phosphate O-acyltransferase: CpB0995.
(2) 1-Acyl-sn-glycerol 3-phosphate => Phosphatidate. Phosphatidate + CoA <=> 1-Acyl-sn-glycerol 3-phosphate + Acyl-CoA (R02241, EC 2.3.1.51). Catalysed by 1-acyl-sn-glycerol-3-phosphate acyltransferase: CpB0591, CpB0953.
(3) Phosphatidate => 1,2-Diacyl-sn-glycerol. Reaction R02239. No gene is listed for this step.
(4) 1,2-Diacyl-sn-glycerol => Triacylglycerol. Reaction R02251. No gene is listed for this step.

Further reactions:
  Acyl-[acyl-carrier protein] => Acyl phosphate. Acyl-[acyl-carrier protein] + Orthophosphate <=> Acyl phosphate + Acyl-carrier protein (R12240, EC 2.3.1.274). Catalysed by phosphate acyltransferase: CpB0999.

This pathway is Glycerolipid metabolism - Chlamydia pneumoniae TW-183.
KEGG pathway cpt00561
Class: Metabolism > Lipid metabolism
